Arginine and proline metabolism - Shewanella dokdonensis
KEGG pathway sdk00330
Organism: Shewanella dokdonensis (Prokaryotes > Bacteria > other Gammaproteobacteria > Shewanella)
Projected from a reference pathway through KEGG orthologs, so not all of it need apply to this organism.
Class: Metabolism > Amino acid metabolism

Proline biosynthesis, glutamate => proline (module M00015, complete in this genome):
1. L-Glutamate => L-Glutamyl 5-phosphate. ATP + L-Glutamate <=> ADP + L-Glutamyl 5-phosphate (R00239, EC 2.7.2.11). Catalysed by glutamate 5-kinase: proB (KHX94_14485).
2. L-Glutamyl 5-phosphate => L-Glutamate 5-semialdehyde. L-Glutamate 5-semialdehyde + Orthophosphate + NADP+ <=> L-Glutamyl 5-phosphate + NADPH + H+ (R03313, EC 1.2.1.41). Catalysed by glutamate-5-semialdehyde dehydrogenase: KHX94_06515.
3. L-Glutamate 5-semialdehyde <=> (S)-1-Pyrroline-5-carboxylate. L-Glutamate 5-semialdehyde <=> (S)-1-Pyrroline-5-carboxylate + H2O (R03314). Non-enzymatic.
4. (S)-1-Pyrroline-5-carboxylate <=> L-Proline. L-Proline + NADP+ <=> (S)-1-Pyrroline-5-carboxylate + NADPH + H+ (R01251, EC 1.5.1.2). Catalysed by pyrroline-5-carboxylate reductase: KHX94_04195.

Polyamine biosynthesis, arginine => agmatine => putrescine => spermidine (module M00133, partly present):
1. L-Arginine => Agmatine. L-Arginine <=> Agmatine + CO2 (R00566, EC 4.1.1.19). Catalysed by arginine decarboxylase: speA (KHX94_19695).
2. Agmatine => Putrescine. Reaction R01157. No gene is listed for this step.
3. New starting compound: S-Adenosyl-L-methionine => S-Adenosylmethioninamine. Reaction R00178. No gene is listed for this step.
4. S-Adenosylmethioninamine + Putrescine => Spermidine. S-Adenosylmethioninamine + Putrescine <=> 5'-Methylthioadenosine + Spermidine (R01920, EC 2.5.1.16). Catalysed by spermidine synthase: speE (KHX94_19700).

Further reactions:
* N-Succinyl-L-glutamate => L-Glutamate. N-Succinyl-L-glutamate + H2O <=> L-Glutamate + Succinate (R00411, EC 3.5.1.96). Catalysed by succinylglutamate desuccinylase: astE (KHX94_18425).
* (S)-1-Pyrroline-5-carboxylate <=> L-Proline. L-Proline + NAD+ <=> (S)-1-Pyrroline-5-carboxylate + NADH + H+ (R01248, EC 1.5.1.2). Catalysed by pyrroline-5-carboxylate reductase: KHX94_04195.
* L-Ornithine => Putrescine. L-Ornithine <=> Putrescine + CO2 (R00670, EC 4.1.1.17). Catalysed by ornithine decarboxylase: KHX94_07165.
* Agmatine => N-Carbamoylputrescine. Agmatine + H2O <=> N-Carbamoylputrescine + Ammonia (R01416, EC 3.5.3.12). Catalysed by agmatine deiminase: aguA (KHX94_16790).
* L-1-Pyrroline-3-hydroxy-5-carboxylate => Hydroxyproline. Hydroxyproline + NAD+ <=> L-1-Pyrroline-3-hydroxy-5-carboxylate + NADH + H+ (R03291, EC 1.5.1.2). Catalysed by pyrroline-5-carboxylate reductase: KHX94_04195.
* L-1-Pyrroline-3-hydroxy-5-carboxylate => Hydroxyproline. Hydroxyproline + NADP+ <=> L-1-Pyrroline-3-hydroxy-5-carboxylate + NADPH + H+ (R03293, EC 1.5.1.2). Catalysed by pyrroline-5-carboxylate reductase: KHX94_04195.
* L-erythro-4-Hydroxyglutamate => (4R)-4-Hydroxy-2-oxoglutarate. L-erythro-4-Hydroxyglutamate + 2-Oxoglutarate <=> (4R)-4-Hydroxy-2-oxoglutarate + L-Glutamate (R05052, EC 2.6.1.1). Catalysed by aspartate aminotransferase: KHX94_18225.
* Peptide => L-Proline. Peptide + H2O <=> L-Proline + Peptide (R00135, EC 3.4.11.5). Catalysed by proline iminopeptidase: KHX94_10070.

Modules complete in this genome:
* Proline biosynthesis, glutamate => proline (M00015)
